MapMan bin: Cell cycle organisation > mitosis and meiosis > meiotic recombination > meiotic double strand break initiation > meiotic topoisomerase-VI complex > accessory component RHL1
Species: Zoysia japonica ssp. nagirizaki
Database: MapMan bin assignment (PLAZA 5.0)
Identifier: 13.3.5.2.1.4
Parent bin: Cell cycle organisation > mitosis and meiosis > meiotic recombination > meiotic double strand break initiation > meiotic topoisomerase-VI complex

Genes assigned to this bin (2):
- Zjn_sc00068.1.g03780.1.sm.mkhc
- Zjn_sc00050.1.g00670.1.sm.mkhc
